XMP biosynthesis via de novo pathway in Thermosediminibacter oceani DSM 16646

Class: Purine metabolism. Proteins placed by automatic annotation (unreviewed entries).

Sub-pathway: XMP from IMP
Step 1 of 1: IMP dehydrogenase (EC 1.1.1.205). Genes: guaB (Toce_2129, D9S0I5)
  IMP + NAD(+) + H2O = XMP + NADH + H(+) [RHEA:11708]
